Organism: Ceratocystis platani. Proteins placed by automatic annotation (unreviewed entries).

Other members. Genes: bglM (CFO_g5309, A0A0F8AZI7), bglI (CFO_g2711, A0A0F8CW75), bglE (CFO_g528, A0A0F8DMQ7)

Pathway: cellulose degradation (glycan metabolism) in Ceratocystis platani.
